Organism: Cenchrus purpureus
Source: MapMan bin assignment (PLAZA 5.0)

Subgroup 1 (300):
GWHGAORA033023, GWHGAORA044646, GWHGAORA049648, GWHGAORA027331, GWHGAORA003932, GWHGAORA054366, GWHGAORA024888, GWHGAORA029583, GWHGAORA031218, GWHGAORA001586, GWHGAORA014749, GWHGAORA038032, GWHGAORA027276, GWHGAORA011430, GWHGAORA049654, GWHGAORA036450, GWHGAORA004731, GWHGAORA022332, GWHGAORA018315, GWHGAORA016612, GWHGAORA030875, GWHGAORA065097, GWHGAORA042340, GWHGAORA030953, GWHGAORA052129,
GWHGAORA039616, GWHGAORA042047, GWHGAORA030995, GWHGAORA016369, GWHGAORA033766, GWHGAORA040045, GWHGAORA051662, GWHGAORA053198, GWHGAORA022275, GWHGAORA004884, GWHGAORA031895, GWHGAORA008186, GWHGAORA037590, GWHGAORA033022, GWHGAORA003084, GWHGAORA059995, GWHGAORA048718, GWHGAORA059996, GWHGAORA036457, GWHGAORA065098, GWHGAORA001980, GWHGAORA039489, GWHGAORA040998, GWHGAORA048403, GWHGAORA022098,
GWHGAORA050784, GWHGAORA014899, GWHGAORA042815, GWHGAORA065033, GWHGAORA038153, GWHGAORA011790, GWHGAORA050767, GWHGAORA029366, GWHGAORA016934, GWHGAORA033393, GWHGAORA040363, GWHGAORA052307, GWHGAORA032374, GWHGAORA033987, GWHGAORA005249, GWHGAORA024550, GWHGAORA011672, GWHGAORA036946, GWHGAORA021639, GWHGAORA014276, GWHGAORA018952, GWHGAORA035023, GWHGAORA002137, GWHGAORA036414, GWHGAORA001967,
GWHGAORA025551, GWHGAORA005290, GWHGAORA029560, GWHGAORA039800, GWHGAORA061059, GWHGAORA018934, GWHGAORA031969, GWHGAORA050834, GWHGAORA036513, GWHGAORA045620, GWHGAORA061972, GWHGAORA021888, GWHGAORA011683, GWHGAORA006248, GWHGAORA021615, GWHGAORA051684, GWHGAORA041177, GWHGAORA021934, GWHGAORA045493, GWHGAORA024146, GWHGAORA042672, GWHGAORA036562, GWHGAORA031936, GWHGAORA039806, GWHGAORA011429,
GWHGAORA022644, GWHGAORA004896, GWHGAORA041178, GWHGAORA050007, GWHGAORA014052, GWHGAORA040217, GWHGAORA043047, GWHGAORA003753, GWHGAORA013181, GWHGAORA062331, GWHGAORA040668, GWHGAORA022240, GWHGAORA032962, GWHGAORA030919, GWHGAORA062885, GWHGAORA041950, GWHGAORA004633, GWHGAORA038104, GWHGAORA034471, GWHGAORA038868, GWHGAORA032297, GWHGAORA041506, GWHGAORA034992, GWHGAORA059838, GWHGAORA015639,
GWHGAORA003820, GWHGAORA036379, GWHGAORA003156, GWHGAORA046676, GWHGAORA039614, GWHGAORA051908, GWHGAORA012475, GWHGAORA003226, GWHGAORA040413, GWHGAORA030750, GWHGAORA014241, GWHGAORA021973, GWHGAORA039662, GWHGAORA005292, GWHGAORA008335, GWHGAORA042354, GWHGAORA033945, GWHGAORA022108, GWHGAORA056299, GWHGAORA059869, GWHGAORA062426, GWHGAORA005617, GWHGAORA059895, GWHGAORA043611, GWHGAORA042140,
GWHGAORA042044, GWHGAORA033767, GWHGAORA050554, GWHGAORA036233, GWHGAORA044375, GWHGAORA011461, GWHGAORA010719, GWHGAORA036752, GWHGAORA005200, GWHGAORA064819, GWHGAORA000489, GWHGAORA045405, GWHGAORA007434, GWHGAORA041948, GWHGAORA060627, GWHGAORA002088, GWHGAORA003907, GWHGAORA051167, GWHGAORA056625, GWHGAORA040364, GWHGAORA011211, GWHGAORA047699, GWHGAORA008693, GWHGAORA029100, GWHGAORA004424,
GWHGAORA004890, GWHGAORA021869, GWHGAORA002049, GWHGAORA032373, GWHGAORA031780, GWHGAORA000745, GWHGAORA014751, GWHGAORA047581, GWHGAORA055698, GWHGAORA011428, GWHGAORA038715, GWHGAORA018487, GWHGAORA021871, GWHGAORA031808, GWHGAORA057367, GWHGAORA056938, GWHGAORA057112, GWHGAORA021325, GWHGAORA042111, GWHGAORA057703, GWHGAORA006240, GWHGAORA036470, GWHGAORA064817, GWHGAORA007403, GWHGAORA045456,
GWHGAORA032895, GWHGAORA018715, GWHGAORA026189, GWHGAORA063896, GWHGAORA059586, GWHGAORA044312, GWHGAORA063973, GWHGAORA008148, GWHGAORA003800, GWHGAORA058613, GWHGAORA019416, GWHGAORA044470, GWHGAORA016198, GWHGAORA008707, GWHGAORA024632, GWHGAORA032868, GWHGAORA063924, GWHGAORA064818, GWHGAORA040315, GWHGAORA007037, GWHGAORA041949, GWHGAORA005807, GWHGAORA016199, GWHGAORA027875, GWHGAORA056113,
GWHGAORA021362, GWHGAORA054407, GWHGAORA014135, GWHGAORA062267, GWHGAORA008060, GWHGAORA002158, GWHGAORA032298, GWHGAORA013164, GWHGAORA062538, GWHGAORA044571, GWHGAORA004390, GWHGAORA020040, GWHGAORA017677, GWHGAORA065304, GWHGAORA000488, GWHGAORA048364, GWHGAORA019781, GWHGAORA005247, GWHGAORA065455, GWHGAORA044507, GWHGAORA027714, GWHGAORA044072, GWHGAORA021625, GWHGAORA040365, GWHGAORA058624,
GWHGAORA049686, GWHGAORA035802, GWHGAORA014333, GWHGAORA038693, GWHGAORA053924, GWHGAORA034301, GWHGAORA002129, GWHGAORA035239, GWHGAORA045218, GWHGAORA004733, GWHGAORA008185, GWHGAORA035092, GWHGAORA034318, GWHGAORA039453, GWHGAORA000343, GWHGAORA064776, GWHGAORA008187, GWHGAORA033024, GWHGAORA012240, GWHGAORA007064, GWHGAORA006220, GWHGAORA002107, GWHGAORA038761, GWHGAORA024468, GWHGAORA064460,
GWHGAORA044374, GWHGAORA055769, GWHGAORA047563, GWHGAORA008184, GWHGAORA032047, GWHGAORA014164, GWHGAORA040948, GWHGAORA055737, GWHGAORA060326, GWHGAORA006191, GWHGAORA002122, GWHGAORA040643, GWHGAORA012003, GWHGAORA034416, GWHGAORA062428, GWHGAORA022100, GWHGAORA025159, GWHGAORA031830, GWHGAORA057999, GWHGAORA064437, GWHGAORA065095, GWHGAORA057959, GWHGAORA027688, GWHGAORA037254, GWHGAORA019452

Subgroup 2 (92):
GWHGAORA002194, GWHGAORA002195, GWHGAORA002196, GWHGAORA002197, GWHGAORA002198, GWHGAORA003136, GWHGAORA003137, GWHGAORA003163, GWHGAORA003994, GWHGAORA003995, GWHGAORA004063, GWHGAORA004156, GWHGAORA004188, GWHGAORA004361, GWHGAORA008514, GWHGAORA009019, GWHGAORA009021, GWHGAORA013055, GWHGAORA013165, GWHGAORA013182, GWHGAORA013200, GWHGAORA016587, GWHGAORA016927, GWHGAORA017176, GWHGAORA020674,
GWHGAORA020684, GWHGAORA023953, GWHGAORA024955, GWHGAORA024963, GWHGAORA026891, GWHGAORA026958, GWHGAORA028317, GWHGAORA028334, GWHGAORA029484, GWHGAORA030830, GWHGAORA030888, GWHGAORA032162, GWHGAORA032303, GWHGAORA032304, GWHGAORA032367, GWHGAORA032504, GWHGAORA032737, GWHGAORA033461, GWHGAORA033886, GWHGAORA033934, GWHGAORA033948, GWHGAORA035737, GWHGAORA035801, GWHGAORA035904, GWHGAORA038083,
GWHGAORA038084, GWHGAORA038109, GWHGAORA038861, GWHGAORA038939, GWHGAORA038940, GWHGAORA038961, GWHGAORA038962, GWHGAORA039034, GWHGAORA039134, GWHGAORA039442, GWHGAORA040993, GWHGAORA041014, GWHGAORA041078, GWHGAORA041383, GWHGAORA041390, GWHGAORA043551, GWHGAORA043972, GWHGAORA044065, GWHGAORA044066, GWHGAORA044202, GWHGAORA045480, GWHGAORA046689, GWHGAORA049190, GWHGAORA049247, GWHGAORA052776,
GWHGAORA052797, GWHGAORA052803, GWHGAORA053191, GWHGAORA053420, GWHGAORA055248, GWHGAORA055262, GWHGAORA055320, GWHGAORA056655, GWHGAORA057034, GWHGAORA059221, GWHGAORA059389, GWHGAORA060392, GWHGAORA063615, GWHGAORA064130, GWHGAORA064196, GWHGAORA064240, GWHGAORA065462

Subgroup 3 (74):
GWHGAORA002100, GWHGAORA002165, GWHGAORA002429, GWHGAORA003360, GWHGAORA003391, GWHGAORA008207, GWHGAORA008551, GWHGAORA008552, GWHGAORA008873, GWHGAORA009661, GWHGAORA013049, GWHGAORA014363, GWHGAORA015526, GWHGAORA018867, GWHGAORA018886, GWHGAORA019740, GWHGAORA019772, GWHGAORA020875, GWHGAORA021573, GWHGAORA022312, GWHGAORA024777, GWHGAORA024919, GWHGAORA025774, GWHGAORA026092, GWHGAORA027373,
GWHGAORA027397, GWHGAORA027487, GWHGAORA028194, GWHGAORA028900, GWHGAORA029139, GWHGAORA029190, GWHGAORA029592, GWHGAORA033815, GWHGAORA033842, GWHGAORA034382, GWHGAORA034886, GWHGAORA034954, GWHGAORA035917, GWHGAORA036406, GWHGAORA036458, GWHGAORA038323, GWHGAORA038348, GWHGAORA038372, GWHGAORA040559, GWHGAORA041119, GWHGAORA041131, GWHGAORA047415, GWHGAORA049994, GWHGAORA050807, GWHGAORA050818,
GWHGAORA051727, GWHGAORA052973, GWHGAORA054277, GWHGAORA055804, GWHGAORA055824, GWHGAORA055834, GWHGAORA057277, GWHGAORA057319, GWHGAORA057631, GWHGAORA057656, GWHGAORA058288, GWHGAORA058546, GWHGAORA060196, GWHGAORA060359, GWHGAORA062295, GWHGAORA062670, GWHGAORA062937, GWHGAORA062960, GWHGAORA063519, GWHGAORA064320, GWHGAORA064658, GWHGAORA064763, GWHGAORA064897, GWHGAORA065243

Subgroup 4 (24):
GWHGAORA033655, GWHGAORA033595, GWHGAORA024812, GWHGAORA013077, GWHGAORA019447, GWHGAORA028751, GWHGAORA029144, GWHGAORA019411, GWHGAORA051174, GWHGAORA057315, GWHGAORA064870, GWHGAORA035871, GWHGAORA017711, GWHGAORA062805, GWHGAORA060240, GWHGAORA033641, GWHGAORA021714, GWHGAORA041573, GWHGAORA041277, GWHGAORA060269, GWHGAORA033607, GWHGAORA057827, GWHGAORA053960, GWHGAORA024845

MapMan bin: RNA biosynthesis > transcriptional regulation > MYB  transcription factor superfamily
Identifier: 15.5.2
Parent bin: RNA biosynthesis > transcriptional regulation
Child terms with annotated genes: RNA biosynthesis > transcriptional regulation > MYB  transcription factor superfamily > transcription factor (MYB) (300); RNA biosynthesis > transcriptional regulation > MYB  transcription factor superfamily > transcription factor (MYB-related) (92); RNA biosynthesis > transcriptional regulation > MYB  transcription factor superfamily > transcription factor (GARP) (74); RNA biosynthesis > transcriptional regulation > MYB  transcription factor superfamily > transcription factor (REVEILLE) (24)
